GMP biosynthesis via salvage pathway in Pannonibacter indicus

Class: Purine metabolism. Proteins placed by automatic annotation (unreviewed entries).

Sub-pathway: GMP from guanine
Step 1 of 1: hypoxanthine phosphoribosyltransferase (EC 2.4.2.8); xanthine phosphoribosyltransferase (EC 2.4.2.22). Genes: gpt (Ga0061067_11618, A0A0K6I9R1)
  IMP + diphosphate = hypoxanthine + 5-phospho-alpha-D-ribose 1-diphosphate [RHEA:17973]
  GMP + diphosphate = guanine + 5-phospho-alpha-D-ribose 1-diphosphate [RHEA:25424]
  XMP + diphosphate = xanthine + 5-phospho-alpha-D-ribose 1-diphosphate [RHEA:10800]
